MapMan bin: RNA biosynthesis > RNA polymerase II-dependent transcription > transcription co-activation > TAF module shared with SAGA/TFIId complexes > component TAF10
Species: Manihot esculenta
Database: MapMan bin assignment (MapMan store resource 540)
Identifier: 15.3.4.1.4
Parent bin: RNA biosynthesis > RNA polymerase II-dependent transcription > transcription co-activation > TAF module shared with SAGA/TFIId complexes

Genes assigned to this bin (1):
- LOC110610324 (transcription initiation factor TFIID subunit 10)
